# Cell wall organisation > lignin > monolignol biosynthesis > hydroxycinnamoyl-CoA:quinate/shikimate O-hydroxycinnamoyltransferase (HCT)

Organism: Brassica napus
Source: MapMan bin assignment (PLAZA 5.0)

Genes assigned to this bin (4):
A01p21550 A07p00200 C01p26920 C07p00490

Identifier: 21.6.1.1
Parent bin: Cell wall organisation > lignin > monolignol biosynthesis
